Amino acid metabolism > amino acid degradation > branched-chain amino acids > branched-chain alpha-keto acid dehydrogenase complex
Zea mays, MapMan bin assignment (MapMan store resource 537)

Identifier: 4.6.7.2
Parent bin: Amino acid metabolism > amino acid degradation > branched-chain amino acids
Child terms with annotated genes: Amino acid metabolism > amino acid degradation > branched-chain amino acids > branched-chain alpha-keto acid dehydrogenase complex > E1 2-oxoisovalerate dehydrogenase subcomplex (2); Amino acid metabolism > amino acid degradation > branched-chain amino acids > branched-chain alpha-keto acid dehydrogenase complex > lipoamide acyltransferase component E2 (1); Amino acid metabolism > amino acid degradation > branched-chain amino acids > branched-chain alpha-keto acid dehydrogenase complex > dihydrolipoamide dehydrogenase component E3 (2)

Amino acid metabolism > amino acid degradation > branched-chain amino acids > branched-chain alpha-keto acid dehydrogenase complex > E1 2-oxoisovalerate dehydrogenase subcomplex (2):
LOC100273293, LOC100191513

Amino acid metabolism > amino acid degradation > branched-chain amino acids > branched-chain alpha-keto acid dehydrogenase complex > lipoamide acyltransferase component E2 (1):
- LOC100283617 (dihydrolipoyllysine-residue acetyltransferase component of pyruvatedehydrogenase complex)

Amino acid metabolism > amino acid degradation > branched-chain amino acids > branched-chain alpha-keto acid dehydrogenase complex > dihydrolipoamide dehydrogenase component E3 (2):
- LOC103650140 (dihydrolipoyl dehydrogenase 1, mitochondrial)
- LOC100501719 (Dihydrolipoyl dehydrogenase)
